Lipids in Streptomyces lydicus 103
Subsystem of EMBL GEMs Streptomyces lydicus 103, a genome-scale metabolic model of Streptomyces lydicus 103. It holds 5 reactions and 5 genes.
The model file names no subsystems; reactions are grouped by the subsystem or pathway that their identifiers have in BiGG, VMH, KEGG or MetaCyc, so a group may be only a fragment of its pathway.

1. Acetyl CoA C acyltransferase  decanoyl CoA (ACACT5r_1), EC 2.3.1.16
   Acetyl-CoA + Decanoyl CoA <=> 3-Oxododecanoyl-CoA + CoA  (cytosol)
   Genes: WP_069567374.1

2. Acetyl CoA C acyltransferase  dodecanoyl CoA (ACACT6r_1)
   Acetyl-CoA + Dodecanoyl CoA n C120CoA <=> 3-Oxotetradecanoyl-CoA + CoA  (cytosol)
   Genes: WP_069567374.1

3. Acyl CoA dehydrogenase  2 methylbutnoyl CoA (ACOAD20), EC 1.3.99.2
   O2 + 2 2-Methylbutanoyl-CoA => 2 H2O + 2 Trans-2-Methylbut-2-enoyl-CoA  (cytosol)
   Genes: WP_069567620.1 or WP_069570827.1

4. Acyl CoA dehydrogenase  decanoyl CoA (ACOAD4_1), EC 1.1.1, 1.3.99.3
   NAD+ + Decanoyl CoA <=> Trans-Dec-2-enoyl-CoA + H+ + NADH  (cytosol)
   Genes: WP_069567411.1 or WP_069568653.1

5. Acyl CoA dehydrogenase  dodecanoyl CoA (ACOAD5_1)
   NAD+ + Dodecanoyl CoA n C120CoA <=> H+ + NADH + Trans Dodec 2 enoyl CoA  (cytosol)
   Genes: WP_069567411.1 or WP_069568653.1